Transport, Inner Membrane in Candidatus Midichloria mitochondrii IricVA
Subsystem of KBase model GCF_000219355.1, a genome-scale metabolic model of Candidatus Midichloria mitochondrii IricVA. It holds 3 reactions and 3 genes.
The model file names no subsystems; reactions are grouped by the subsystem or pathway that their identifiers have in BiGG, VMH, KEGG or MetaCyc, so a group may be only a fragment of its pathway.

reaction | equation | compartment | EC | gene rule | PMID
rxn05298_c0: Na+/glutamate symport | L-Glutamate [extracellular space] + Na+ [extracellular space] ⇌ L-Glutamate [cytosol] + Na+ [cytosol] | several | - | MIDI_RS02775 and MIDI_RS04000 and MIDI_RS00830 | -
rxn05226_c0: D-glucose transport via PEP:Pyr PTS | D-Glucose [extracellular space] + Phosphoenolpyruvate [cytosol] → Pyruvate [cytosol] + D-glucose-6-phosphate [cytosol] | several | - | - | -
rxn05618_c0: manganese transport in via proton symport | Mn2+ [extracellular space] + H+ [extracellular space] → Mn2+ [cytosol] + H+ [cytosol] | several | 2.A.55.-.- | - | -